# Itgb1
Organism: Rattus norvegicus (translated from human by orthology)
Identifier: P49134
Protein name: Integrin beta-1

Regulation collected from pathway and interaction resources:
Phosphorylation at Tyr784 by Ptprg [SIGNOR; PMID 25624455]; A6ID14 [PhosphoSite]
Phosphorylation at Thr789 by Prkce [PhosphoSite]; Camk2a [PhosphoSite]; A6IKR9 [PhosphoSite]
Phosphorylation at Thr790 by Prkce [PhosphoSite]; Camk2a [PhosphoSite]; A6IKR9 [PhosphoSite]